Organism: Entomomonas moraniae. Proteins placed by automatic annotation (unreviewed entries).

Sub-pathway: menaquinol from 1,4-dihydroxy-2-naphthoate
Step 1 of 2: 1,4-dihydroxy-2-naphthoate polyprenyltransferase (EC 2.5.1.74). Genes: menA (DM558_14210, A0A451EPV6)
  an all-trans-polyprenyl diphosphate + 1,4-dihydroxy-2-naphthoate + H(+) = a 2-demethylmenaquinol + CO2 + diphosphate [RHEA:26478]
Step 2 of 2: demethylmenaquinone methyltransferase (EC 2.1.1.163); 2-methoxy-6-polyprenyl-1,4-benzoquinol methylase (EC 2.1.1.201). Genes: ubiE (DM558_00250, A0A3S9XAI6)
  a 2-demethylmenaquinol + S-adenosyl-L-methionine = a menaquinol + S-adenosyl-L-homocysteine + H(+) [RHEA:42640]
  a 2-methoxy-6-(all-trans-polyprenyl)benzene-1,4-diol + S-adenosyl-L-methionine = a 5-methoxy-2-methyl-3-(all-trans-polyprenyl)benzene-1,4-diol + S-adenosyl-L-homocysteine + H(+) [RHEA:28286]

Pathway: menaquinone biosynthesis (quinol/quinone metabolism) in Entomomonas moraniae.
